A KEGG organism pathway
Organism: Primulina huaijiensis (Eukaryotes > Plants > Eudicots > African violet family)
The steps and any description are KEGG's general ones. This genome's genes are matched to them by orthology.
Only part of this genome's gene assignments is listed here.

Reaction sequence 1:
1. IMP => Xanthosine 5'-phosphate. IMP + NAD+ + H2O <=> Xanthosine 5'-phosphate + NADH + H+ (R01130, EC 1.1.1.205). Catalysed by IMP dehydrogenase: 140964148, 140980902.
2. Xanthosine 5'-phosphate => GMP. ATP + Xanthosine 5'-phosphate + Ammonia <=> AMP + Diphosphate + GMP (R01230, EC 6.3.5.2). Catalysed by GMP synthase (glutamine-hydrolysing): 140985231. Alternatively: ATP + Xanthosine 5'-phosphate + L-Glutamine + H2O <=> AMP + Diphosphate + GMP + L-Glutamate (R01231, EC 6.3.5.2). Catalysed by GMP synthase (glutamine-hydrolysing): 140985231.
3. GMP <=> GDP. ATP + GMP <=> ADP + GDP (R00332, EC 2.7.4.8). Catalysed by guanylate kinase: 140981278.
4. GDP <=> GTP. ATP + GDP <=> ADP + GTP (R00330, EC 2.7.4.6). Catalysed by nucleoside-diphosphate kinase: 140963610, 140965630, 140970664, 140983615.

Reaction sequence 2:
1. IMP => N6-(1,2-Dicarboxyethyl)-AMP. GTP + IMP + L-Aspartate <=> GDP + Orthophosphate + N6-(1,2-Dicarboxyethyl)-AMP (R01135, EC 6.3.4.4). Catalysed by adenylosuccinate synthase: 140983303, 140991642.
2. N6-(1,2-Dicarboxyethyl)-AMP => AMP. N6-(1,2-Dicarboxyethyl)-AMP <=> Fumarate + AMP (R01083, EC 4.3.2.2). Catalysed by adenylosuccinate lyase: 140966902.
3. AMP <=> ADP. ATP + AMP <=> 2 ADP (R00127, EC 2.7.4.3). Catalysed by adenylate kinase: 140960272, 140961989, 140971728, 140974514, 140975661, 140983290, 140990938; adenylate kinase: 140987694.
4. ADP <=> ATP. ATP + NDP <=> ADP + Nucleoside triphosphate (R00331, EC 2.7.4.6). Catalysed by nucleoside-diphosphate kinase: 140963610, 140965630, 140970664, 140983615.

Reaction sequence 3:
1. ADP => dADP. dADP + Thioredoxin disulfide + H2O <=> Thioredoxin + ADP (R02017, EC 1.17.4.1). Catalysed by ribonucleoside-diphosphate reductase subunit M1: 140964721; ribonucleoside-diphosphate reductase subunit M2: 140962705, 140970760, 140977522, 140979301, 140981215.
2. dADP <=> dATP. ATP + dADP <=> ADP + dATP (R01137, EC 2.7.4.6). Catalysed by nucleoside-diphosphate kinase: 140963610, 140965630, 140970664, 140983615.
3. New starting compound: GDP => dGDP. dGDP + Thioredoxin disulfide + H2O <=> GDP + Thioredoxin (R02019, EC 1.17.4.1). Catalysed by ribonucleoside-diphosphate reductase subunit M1: 140964721; ribonucleoside-diphosphate reductase subunit M2: 140962705, 140970760, 140977522, 140979301, 140981215.
4. dGDP <=> dGTP. ATP + dGDP <=> ADP + dGTP (R01857, EC 2.7.4.6). Catalysed by nucleoside-diphosphate kinase: 140963610, 140965630, 140970664, 140983615.
5. New starting compound: CDP => dCDP. dCDP + Thioredoxin disulfide + H2O <=> Thioredoxin + CDP (R02024, EC 1.17.4.1). Catalysed by ribonucleoside-diphosphate reductase subunit M1: 140964721; ribonucleoside-diphosphate reductase subunit M2: 140962705, 140970760, 140977522, 140979301, 140981215.
6. dCDP => dCTP. ATP + dCDP <=> ADP + dCTP (R02326, EC 2.7.4.6). Catalysed by nucleoside-diphosphate kinase: 140963610, 140965630, 140970664, 140983615.
7. New starting compound: UDP => dUDP. dUDP + Thioredoxin disulfide + H2O <=> Thioredoxin + UDP (R02018, EC 1.17.4.1). Catalysed by ribonucleoside-diphosphate reductase subunit M1: 140964721; ribonucleoside-diphosphate reductase subunit M2: 140962705, 140970760, 140977522, 140979301, 140981215.
8. dUDP => dUTP. ATP + dUDP <=> ADP + dUTP (R02331, EC 2.7.4.6). Catalysed by nucleoside-diphosphate kinase: 140963610, 140965630, 140970664, 140983615.

Reaction sequence 4 (genes listed for only part of it):
1. 5-Phospho-alpha-D-ribose 1-diphosphate + L-Glutamine => 5-Phosphoribosylamine. 5-Phosphoribosylamine + Diphosphate + L-Glutamate <=> L-Glutamine + 5-Phospho-alpha-D-ribose 1-diphosphate + H2O (R01072, EC 2.4.2.14). Catalysed by amidophosphoribosyltransferase: 140962923, 140969055, 140984460.
2. 5-Phosphoribosylamine => 5'-Phosphoribosylglycinamide. ATP + 5-Phosphoribosylamine + Glycine <=> ADP + Orthophosphate + 5'-Phosphoribosylglycinamide (R04144, EC 6.3.4.13). Catalysed by phosphoribosylamine---glycine ligase: 140963042.
3. 5'-Phosphoribosylglycinamide => 5'-Phosphoribosyl-N-formylglycinamide. Reaction R04325 or R06974.
4. 5'-Phosphoribosyl-N-formylglycinamide => 2-(Formamido)-N1-(5'-phosphoribosyl)acetamidine. ATP + 5'-Phosphoribosyl-N-formylglycinamide + L-Glutamine + H2O <=> ADP + Orthophosphate + 2-(Formamido)-N1-(5'-phosphoribosyl)acetamidine + L-Glutamate (R04463, EC 6.3.5.3). Catalysed by phosphoribosylformylglycinamidine synthase: 140965880.
5. 2-(Formamido)-N1-(5'-phosphoribosyl)acetamidine => Aminoimidazole ribotide. ATP + 2-(Formamido)-N1-(5'-phosphoribosyl)acetamidine <=> ADP + Orthophosphate + Aminoimidazole ribotide (R04208, EC 6.3.3.1). Catalysed by phosphoribosylformylglycinamidine cyclo-ligase: 140978222.
6. Aminoimidazole ribotide => 5-Carboxyamino-1-(5-phospho-D-ribosyl)imidazole. Reaction R07404.
7. 5-Carboxyamino-1-(5-phospho-D-ribosyl)imidazole <=> 1-(5-Phospho-D-ribosyl)-5-amino-4-imidazolecarboxylate. Reaction R07405.
8. 1-(5-Phospho-D-ribosyl)-5-amino-4-imidazolecarboxylate <=> 1-(5'-Phosphoribosyl)-5-amino-4-(N-succinocarboxamide)-imidazole. ATP + 1-(5-Phospho-D-ribosyl)-5-amino-4-imidazolecarboxylate + L-Aspartate <=> ADP + Orthophosphate + 1-(5'-Phosphoribosyl)-5-amino-4-(N-succinocarboxamide)-imidazole (R04591, EC 6.3.2.6). Catalysed by phosphoribosylaminoimidazole-succinocarboxamide synthase: 140963813.
9. 1-(5'-Phosphoribosyl)-5-amino-4-(N-succinocarboxamide)-imidazole <=> 1-(5'-Phosphoribosyl)-5-amino-4-imidazolecarboxamide. 1-(5'-Phosphoribosyl)-5-amino-4-(N-succinocarboxamide)-imidazole <=> Fumarate + 1-(5'-Phosphoribosyl)-5-amino-4-imidazolecarboxamide (R04559, EC 4.3.2.2). Catalysed by adenylosuccinate lyase: 140966902.
10. 1-(5'-Phosphoribosyl)-5-amino-4-imidazolecarboxamide => 1-(5'-Phosphoribosyl)-5-formamido-4-imidazolecarboxamide. 10-Formyltetrahydrofolate + 1-(5'-Phosphoribosyl)-5-amino-4-imidazolecarboxamide <=> Tetrahydrofolate + 1-(5'-Phosphoribosyl)-5-formamido-4-imidazolecarboxamide (R04560, EC 2.1.2.3). Catalysed by phosphoribosylaminoimidazolecarboxamide formyltransferase / IMP cyclohydrolase: 140957278.
11. 1-(5'-Phosphoribosyl)-5-formamido-4-imidazolecarboxamide <=> IMP. IMP + H2O <=> 1-(5'-Phosphoribosyl)-5-formamido-4-imidazolecarboxamide (R01127, EC 3.5.4.10). Catalysed by phosphoribosylaminoimidazolecarboxamide formyltransferase / IMP cyclohydrolase: 140957278.

Reaction sequence 5 (genes listed for only part of it):
1. AMP => IMP. AMP + H2O <=> IMP + Ammonia (R00181, EC 3.5.4.6). Catalysed by AMP deaminase: 140958964, 140964406, 140971071, 140977165.
2. IMP => Inosine. IMP + H2O <=> Inosine + Orthophosphate (R01126, EC 3.1.3.5). Catalysed by 5'/3'-nucleotidase: 140981317.
3. From the substrate of step 1: AMP => Adenosine. AMP + H2O <=> Adenosine + Orthophosphate (R00183, EC 3.1.3.5). Catalysed by 5'/3'-nucleotidase: 140981317.
4. Adenosine => Inosine. Reaction R01560.
5. Inosine <=> Hypoxanthine. Reaction R01863.
6. Hypoxanthine => Xanthine. Hypoxanthine + NAD+ + H2O <=> Xanthine + NADH + H+ (R01768, EC 1.17.1.4). Catalysed by xanthine dehydrogenase/oxidase: 140958535. Alternatively: Hypoxanthine + Oxygen + H2O <=> Xanthine + Hydrogen peroxide (R01769, EC 1.17.3.2). Catalysed by xanthine dehydrogenase/oxidase: 140958535.
7. Xanthine => Urate. Xanthine + NAD+ + H2O <=> Urate + NADH + H+ (R02103, EC 1.17.1.4). Catalysed by xanthine dehydrogenase/oxidase: 140958535. Alternatively: Xanthine + H2O + Oxygen <=> Urate + Hydrogen peroxide (R02107, EC 1.17.3.2). Catalysed by xanthine dehydrogenase/oxidase: 140958535.

Reaction sequence 6 (genes listed for only part of it):
1. Xanthine => Urate. Reaction R02103 (140958535), as in step 7 of reaction sequence 5. Alternatively: Reaction R02107 (140958535), as in step 7 of reaction sequence 5.
2. Urate => 5-Hydroxyisourate. Urate + Oxygen + H2O <=> 5-Hydroxyisourate + Hydrogen peroxide (R02106, EC 1.7.3.3). Catalysed by urate oxidase: 140990664.
3. 5-Hydroxyisourate => 5-Hydroxy-2-oxo-4-ureido-2,5-dihydro-1H-imidazole-5-carboxylate. 5-Hydroxyisourate + H2O <=> 5-Hydroxy-2-oxo-4-ureido-2,5-dihydro-1H-imidazole-5-carboxylate (R06601, EC 3.5.2.17). Catalysed by 5-hydroxyisourate hydrolase / 2-oxo-4-hydroxy-4-carboxy-5-ureidoimidazoline decarboxylase: 140972815.
4. 5-Hydroxy-2-oxo-4-ureido-2,5-dihydro-1H-imidazole-5-carboxylate => (S)-Allantoin. 5-Hydroxy-2-oxo-4-ureido-2,5-dihydro-1H-imidazole-5-carboxylate <=> (S)-Allantoin + CO2 (R06604, EC 4.1.1.97). Catalysed by 5-hydroxyisourate hydrolase / 2-oxo-4-hydroxy-4-carboxy-5-ureidoimidazoline decarboxylase: 140972815.
5. (S)-Allantoin <=> Allantoate. (S)-Allantoin + H2O <=> Allantoate (R02425, EC 3.5.2.5). Catalysed by allantoinase: 140987935.
6. Allantoate <=> Urea. Reaction R02422.

Further reactions:
* GMP => Guanosine. GMP + H2O <=> Guanosine + Orthophosphate (R01227, EC 3.1.3.5). Catalysed by 5'/3'-nucleotidase: 140981317.
* D-Ribose 5-phosphate => 5-Phospho-alpha-D-ribose 1-diphosphate. ATP + D-Ribose 5-phosphate <=> AMP + 5-Phospho-alpha-D-ribose 1-diphosphate (R01049, EC 2.7.6.1). Catalysed by ribose-phosphate pyrophosphokinase: 140980462, 140988824.
* 1-(5'-Phosphoribosyl)-5-amino-4-imidazolecarboxamide <=> 5-Amino-4-imidazolecarboxyamide. 1-(5'-Phosphoribosyl)-5-amino-4-imidazolecarboxamide + Diphosphate <=> 5-Amino-4-imidazolecarboxyamide + 5-Phospho-alpha-D-ribose 1-diphosphate (R04378, EC 2.4.2.7). Catalysed by adenine phosphoribosyltransferase: 140965269, 140975742, 140979820, 140981201, 140991019.
* Hypoxanthine => IMP. IMP + Diphosphate <=> Hypoxanthine + 5-Phospho-alpha-D-ribose 1-diphosphate (R01132, EC 2.4.2.8). Catalysed by hypoxanthine phosphoribosyltransferase: 140961995.
* dAMP <=> dADP. ATP + dAMP <=> ADP + dADP (R01547, EC 2.7.4.3). Catalysed by adenylate kinase: 140960272, 140961989, 140971728, 140974514, 140975661, 140983290, 140990938; adenylate kinase: 140987694.
* dAMP <=> Deoxyadenosine. dAMP + H2O <=> Deoxyadenosine + Orthophosphate (R02088, EC 3.1.3.5, 3.1.3.89). Catalysed by 5'/3'-nucleotidase: 140981317; 5'-deoxynucleotidase: 140976380, 140990704.
* Adenine => 8-Hydroxyadenine. Adenine + NAD+ + H2O <=> 8-Hydroxyadenine + NADH + H+ (R12987, EC 1.17.1.4). Catalysed by xanthine dehydrogenase/oxidase: 140958535.
* 8-Hydroxyadenine => 2,8-Dihydroxyadenine. 8-Hydroxyadenine + NAD+ + H2O <=> 2,8-Dihydroxyadenine + NADH + H+ (R12988, EC 1.17.1.4). Catalysed by xanthine dehydrogenase/oxidase: 140958535.
* 8-Hydroxyadenine => 2,8-Dihydroxyadenine. 8-Hydroxyadenine + H2O + Oxygen <=> 2,8-Dihydroxyadenine + Hydrogen peroxide (R12990, EC 1.17.3.2). Catalysed by xanthine dehydrogenase/oxidase: 140958535.
* Adenine => 8-Hydroxyadenine. Adenine + H2O + Oxygen <=> 8-Hydroxyadenine + Hydrogen peroxide (R12989, EC 1.17.3.2). Catalysed by xanthine dehydrogenase/oxidase: 140958535.
* AMP <=> Adenine. AMP + Diphosphate <=> Adenine + 5-Phospho-alpha-D-ribose 1-diphosphate (R00190, EC 2.4.2.7). Catalysed by adenine phosphoribosyltransferase: 140965269, 140975742, 140979820, 140981201, 140991019.
* Adenosine <=> AMP. ATP + Adenosine <=> ADP + AMP (R00185, EC 2.7.1.20). Catalysed by adenosine kinase: 140956313, 140986028.
* Xanthine => Xanthosine 5'-phosphate. Xanthosine 5'-phosphate + Diphosphate <=> Xanthine + 5-Phospho-alpha-D-ribose 1-diphosphate (R02142, EC 2.4.2.8). Catalysed by hypoxanthine phosphoribosyltransferase: 140961995.
* Xanthosine 5'-phosphate => Xanthosine. Xanthosine 5'-phosphate + H2O <=> Xanthosine + Orthophosphate (R02719, EC 3.1.3.5). Catalysed by 5'/3'-nucleotidase: 140981317.
* Allantoate => (S)-Ureidoglycine. Allantoate + H2O <=> (S)-Ureidoglycine + Ammonia + CO2 (R02423, EC 3.5.3.9). Catalysed by allantoate deiminase: 140981482.
* (S)-Ureidoglycine => (S)-Ureidoglycolate. (S)-Ureidoglycine + H2O <=> (S)-Ureidoglycolate + Ammonia (R05554, EC 3.5.3.26). Catalysed by (S)-ureidoglycine aminohydrolase: 140964702, 140978317.
* (S)-Ureidoglycolate <=> Ammonia + CO2 + Glyoxylate. (S)-Ureidoglycolate + H2O <=> Glyoxylate + 2 Ammonia + CO2 (R00469, EC 3.5.1.116). Catalysed by ureidoglycolate amidohydrolase: 140963204.
* Urea => HCO3- + Ammonia. Urea + 2 H2O <=> HCO3- + 2 Ammonia (R13420, EC 3.5.1.5). Catalysed by urease: 140978582.
* ADP => AMP. ADP + H2O <=> AMP + Orthophosphate (R00122, EC 3.6.1.5). Catalysed by apyrase: 140957248; apyrase: 140979452.
* P1,P4-Bis(5'-adenosyl)tetraphosphate => ATP. P1,P4-Bis(5'-adenosyl)tetraphosphate + H2O <=> ATP + AMP (R00184, EC 3.6.1.17). Catalysed by bis(5'-nucleosidyl)-tetraphosphatase: 140978763, 140980361.
* ATP => ADP. ATP + H2O <=> ADP + Orthophosphate (R00086, EC 3.6.1.15, 3.6.1.5). Catalysed by apyrase: 140957248; nucleoside-triphosphatase: 140964039; apyrase: 140979452.
* ATP => AMP. ATP + H2O <=> AMP + Diphosphate (R00087, EC 3.6.1.9). Catalysed by ectonucleotide pyrophosphatase/phosphodiesterase family member 1/3: 140971435.
* Guanine => GMP. GMP + Diphosphate <=> Guanine + 5-Phospho-alpha-D-ribose 1-diphosphate (R01229, EC 2.4.2.8). Catalysed by hypoxanthine phosphoribosyltransferase: 140961995.
* Guanosine => Xanthosine. Guanosine + H2O <=> Xanthosine + Ammonia (R02145, EC 3.5.4.15). Catalysed by guanosine deaminase: 140973512.
* GDP => GMP. GDP + H2O <=> GMP + Orthophosphate (R00328, EC 3.6.1.5). Catalysed by apyrase: 140957248; apyrase: 140979452.
* dGTP => dGMP. dGTP + H2O <=> dGMP + Diphosphate (R01855, EC 3.6.1.-). Catalysed by XTP/dITP diphosphohydrolase: 140978509.
* dGMP <=> Deoxyguanosine. dGMP + H2O <=> Deoxyguanosine + Orthophosphate (R01968, EC 3.1.3.5, 3.1.3.89). Catalysed by 5'/3'-nucleotidase: 140981317; 5'-deoxynucleotidase: 140976380, 140990704.
* dGMP <=> dGDP. ATP + dGMP <=> ADP + dGDP (R02090, EC 2.7.4.8). Catalysed by guanylate kinase: 140981278.
* N6-Succino-2-amino-2'-deoxyadenylate => dZMP. N6-Succino-2-amino-2'-deoxyadenylate <=> dZMP + Fumarate (R12851, EC 4.3.2.2). Catalysed by adenylosuccinate lyase: 140966902.
* dZMP => dZDP. dZMP + ATP <=> dZDP + ADP (R12852, EC 2.7.4.8). Catalysed by guanylate kinase: 140981278.
* dZDP => dZTP. dZDP + ATP <=> dZTP + ADP (R12853, EC 2.7.4.6). Catalysed by nucleoside-diphosphate kinase: 140963610, 140965630, 140970664, 140983615.
* GTP => GDP. GTP + H2O <=> GDP + Orthophosphate (R00335, EC 3.6.1.5). Catalysed by apyrase: 140957248; apyrase: 140979452.
* GTP => GMP. GTP + H2O <=> GMP + Diphosphate (R00426, EC 3.6.1.9). Catalysed by ectonucleotide pyrophosphatase/phosphodiesterase family member 1/3: 140971435.
* GTP => Guanosine 3'-diphosphate 5'-triphosphate. ATP + GTP <=> AMP + Guanosine 3'-diphosphate 5'-triphosphate (R00429, EC 2.7.6.5). Catalysed by GTP pyrophosphokinase: 140973327, 140986169.
* GTP => 3',5'-Cyclic GMP. GTP <=> 3',5'-Cyclic GMP + Diphosphate (R00434, EC 4.6.1.2). Catalysed by guanylate cyclase: 140977012.
* GTP => P1,P4-Bis(5'-guanosyl) tetraphosphate. P1,P4-Bis(5'-guanosyl) tetraphosphate + H2O <=> GTP + GMP (R01232, EC 3.6.1.17). Catalysed by bis(5'-nucleosidyl)-tetraphosphatase: 140978763, 140980361.
* P1,P3-Bis(5'-adenosyl) triphosphate => ADP. P1,P3-Bis(5'-adenosyl) triphosphate + H2O <=> ADP + AMP (R00187, EC 3.6.1.29). Catalysed by bis(5'-adenosyl)-triphosphatase: 140956925.
* ITP => IDP. ITP + H2O <=> IDP + Orthophosphate (R00719, EC 3.6.1.5). Catalysed by apyrase: 140957248; apyrase: 140979452.
* IDP <=> ITP. ATP + IDP <=> ADP + ITP (R00722, EC 2.7.4.6). Catalysed by nucleoside-diphosphate kinase: 140963610, 140965630, 140970664, 140983615.
* ITP => IMP. ITP + H2O <=> IMP + Diphosphate (R00720, EC 3.6.1.66). Catalysed by XTP/dITP diphosphohydrolase: 140978509.
* IDP => IMP. IDP + H2O <=> IMP + Orthophosphate (R00961, EC 3.6.1.5). Catalysed by apyrase: 140957248; apyrase: 140979452.
* ADP-ribose => D-Ribose 5-phosphate. ADP-ribose + H2O <=> AMP + D-Ribose 5-phosphate (R01054, EC 3.6.1.13, 3.6.1.53). Catalysed by manganese-dependent ADP-ribose/CDP-alcohol diphosphatase: 140978418; ADP-ribose/NAD+ diphosphatase: 140978124.
* alpha-D-Ribose 1-phosphate <=> D-Ribose 5-phosphate (R01057, EC 5.4.2.2). Catalysed by phosphoglucomutase: 140964425, 140964426, 140982499.
* P1,P4-Bis(5'-xanthosyl) tetraphosphate => XTP. P1,P4-Bis(5'-xanthosyl) tetraphosphate + H2O <=> XTP + Xanthosine 5'-phosphate (R02805, EC 3.6.1.17). Catalysed by bis(5'-nucleosidyl)-tetraphosphatase: 140978763, 140980361.
* XTP => Xanthosine 5'-phosphate. XTP + H2O <=> Xanthosine 5'-phosphate + Diphosphate (R02720, EC 3.6.1.66). Catalysed by XTP/dITP diphosphohydrolase: 140978509.
* dIDP <=> dITP. ATP + dIDP <=> ADP + dITP (R03530, EC 2.7.4.6). Catalysed by nucleoside-diphosphate kinase: 140963610, 140965630, 140970664, 140983615.
* dITP => 2'-Deoxyinosine 5'-phosphate. dITP + H2O <=> 2'-Deoxyinosine 5'-phosphate + Diphosphate (R03531, EC 3.6.1.66). Catalysed by XTP/dITP diphosphohydrolase: 140978509.
* 3'-AMP => Adenosine. 3'-AMP + H2O <=> Adenosine + Orthophosphate (R01562, EC 3.1.3.6). Catalysed by 5'/3'-nucleotidase: 140981317.
* Guanosine 3'-phosphate => Guanosine. Guanosine 3'-phosphate + H2O <=> Guanosine + Orthophosphate (R02148, EC 3.1.3.6). Catalysed by 5'/3'-nucleotidase: 140981317.
* Sulfate => Adenylyl sulfate. ATP + Sulfate <=> Diphosphate + Adenylyl sulfate (R00529, EC 2.7.7.4). Catalysed by 3'-phosphoadenosine 5'-phosphosulfate synthase: 140962978, 140969385, 140969630.
* Adenylyl sulfate => 3'-Phosphoadenylyl sulfate. ATP + Adenylyl sulfate <=> ADP + 3'-Phosphoadenylyl sulfate (R00509, EC 2.7.1.25). Catalysed by adenylylsulfate kinase: 140963337, 140968716; 3'-phosphoadenosine 5'-phosphosulfate synthase: 140962978, 140969385, 140969630.

The pathway described above: Purine metabolism - Primulina huaijiensis
KEGG pathway phua00230
Class: Metabolism > Nucleotide metabolism

Modules complete in this genome:
* Adenine ribonucleotide biosynthesis, IMP => ADP,ATP (M00049)
* Guanine ribonucleotide biosynthesis, IMP => GDP,GTP (M00050)
* Deoxyribonucleotide biosynthesis, ADP/GDP/CDP/UDP => dATP/dGTP/dCTP/dUTP (M00053)
* PRPP biosynthesis, ribose-5P => PRPP (M00005)
